EMBL GEMs Lacunisphaera limnophila IG16b, a genome-scale metabolic model of Lacunisphaera limnophila IG16b: subsystems with one or two reactions
The model file names no subsystems; reactions are grouped by the subsystem or pathway that their identifiers have in BiGG, VMH, KEGG or MetaCyc, so a group may be only a fragment of its pathway.

1 2 Propanediol Catabolism
1. R Propane 1 2 diol dehydratase (12PPDRDH)
   (R)-Propane-1,2-diol -> H2O + Propanal  (cytosol)

Benzoate degradation
1. 3-oxoadipyl-CoA thiolase (3OXCOAT), EC 2.3.1.174
   CoA + 3-Oxoadipyl-CoA -> Acetyl-CoA + Succinyl-CoA  (cytosol)

Urea cycle and metabolism of amino groups
1. 4-Aminobutyraldehyde:NAD+ oxidoreductase (4ABUTD), EC 1.2.1.3
   4-Aminobutanal + H2O + NADP+ -> 4-Aminobutanoate + 2 H+ + NADPH  (cytosol)
   Genes: WP_069963024.1

Pentose and glucuronate interconversions
1. Alpha-N-arabinofuranosidase (ABFA)
   2 H2O + Alpha-L-Arabinan (3 subunits) -> 3 L-Arabinose  (extracellular space)
   Genes: WP_069963637.1
2. RBK Dr (RBK_Dr), EC 2.7.1.16, 2.7.1.47
   ATP + D-Ribulose -> ADP + H+ + D-Ribulose 5-phosphate  (cytosol)

Lipids
1. Acetyl CoA C acyltransferase  decanoyl CoA (ACACT5r_1), EC 2.3.1.16
   Acetyl-CoA + Decanoyl CoA <-> 3-Oxododecanoyl-CoA + CoA  (cytosol)
2. Acyl CoA dehydrogenase  decanoyl CoA (ACOAD4_1), EC 1.1.1, 1.3.99.3
   NAD+ + Decanoyl CoA <-> Trans-Dec-2-enoyl-CoA + H+ + NADH  (cytosol)

Aminosugars metabolism
1. Phosphoacetylglucosamine mutase (ACGAMPM), EC 5.4.2.3
   N-Acetyl-D-glucosamine 6-phosphate <-> N-Acetyl-D-glucosamine 1-phosphate  (cytosol)
   Genes: WP_069962567.1

Pyruvate Met
1. Acylphosphatase (2) (ACYP_2), EC 3.6.1.7
   Acetyl phosphate + H2O -> Acetate + H+ + Phosphate  (cytosol)
   Genes: WP_069962647.1

Purine metabolism
1. AICART2, EC 6.3.4.23
   5-Amino-1-(5-Phospho-D-ribosyl)imidazole-4-carboxamide + ATP + Formate -> ADP + 5-Formamido-1-(5-phospho-D-ribosyl)imidazole-4-carboxamide + Phosphate  (cytosol)
2. Nucleoside diphosphate kinase  ATPIDP (NDPK9), EC 2.7.4.6
   ATP + IDP -> ADP + ITP  (cytosol)
   Genes: WP_069963226.1

Purine metabolism (De novo)
1. Phosphoribosylaminoimidazole carboxylase  ATP dependent (AIRC1)
   5-amino-1-(5-phospho-D-ribosyl)imidazole + ATP + CO2 + H2O -> 5-amino-1-(5-phospho-D-ribosyl)imidazole-4-carboxylate + ADP + 2 H+ + Phosphate  (cytosol)
   Genes: WP_069961126.1 and WP_069961127.1

Stickland Reaction
1. D-alanine transaminase (ALATA_D), EC 2.6.1.21
   2-Oxoglutarate + D-Alanine <-> D-Glutamate + Pyruvate  (cytosol)

Glycerolipid metabolism
1. Alcohol dehydrogenase  glycerol  NADP (ALCD19y), EC 1.1.1.72
   D-Glyceraldehyde + H+ + NADPH -> Glycerol + NADP+  (cytosol)
   Genes: WP_069963300.1
2. D-Glyceraldehyde dehydrogenase (GLYALDDr), EC 1.2.1.3
   D-Glyceraldehyde + H2O + NAD+ -> (R)-Glycerate + 2 H+ + NADH  (cytosol)
   Genes: WP_069963024.1 or WP_083270103.1

Redox Metabolism
1. Peroxidase (multiple substrates) (PRDX), EC 1.11.1.7
   Hydrogen peroxide + Methanol -> Formaldehyde + 2 H2O  (cytosol)
   Genes: WP_083269990.1
2. Aldehyde dehydrogenase  formaldehyde  NAD (ALDD1), EC 1.2.1.46
   Formaldehyde + H2O + NAD+ -> Formate + 2 H+ + NADH  (cytosol)
   Genes: WP_069960650.1 or WP_083270103.1

Ubiquinone Biosynthesis
1. S-adenosylmethione:2-demthylmenaquinone methyltransferase (menaquinone 8) (AMMQT8)
   2-Demethylmenaquinone 8 + S-Adenosyl-L-methionine + H+ -> S-Adenosyl-L-homocysteine + Menaquinol 8  (cytosol)
   Genes: WP_069963351.1

Alternate Carbon and Nitrogen source, Amines and Polyamines Metabolism
1. CHOLINE-SULFATASE-RXN (CHOLSH), EC 3.1.6.6
   H2O + Choline sulfate -> Choline + H+ + Sulfate  (cytosol)
   Genes: WP_069960734.1

Folate biosynthesis
1. Dihydroneopterin aldolase (DHNPA_1)
   Dihydroneopterin -> Glycolaldehyde + 2 Amino 4 hydroxy 6 hydroxymethyl 7 8 dihydropteridine  (cytosol)
2. Dihydropteroate synthase (DHPS)
   4-Aminobenzoate + 2 Amino 4 hydroxy 6 hydroxymethyl 7 8 dihydropteridine -> Dihydropteroate + H2O  (cytosol)

UTP/CTP de novo Synthesis
1. DHORD3, EC 1.3.3.1
   (S)-Dihydroorotate + Menaquinone 6 <-> Orotate + Menaquinol 6  (cytosol)
   Genes: WP_069962769.1

Terpenoid backbone biosynthesis
1. 1-hydroxy-2-methyl-2-(E)-butenyl 4-diphosphate reductase (dmpp) (DMPPS_syn), EC 1.17.1.2
   H+ + 1-hydroxy-2-methyl-2-(E)-butenyl 4-diphosphate + NADPH -> Dimethylallyl diphosphate + H2O + NADP+  (cytosol)
   Genes: WP_099093312.1
2. 1-hydroxy-2-methyl-2-(E)-butenyl 4-diphosphate reductase (ipdp) (IPDPS_syn), EC 1.17.1.2
   H+ + 1-hydroxy-2-methyl-2-(E)-butenyl 4-diphosphate + NADPH -> H2O + Isopentenyl diphosphate + NADP+  (cytosol)
   Genes: WP_099093312.1

Pyrimidine catabolism
1. Dihydrouracil dehydrogenase (NADP) (DURAD), EC 1.3.1.2
   5,6-dihydrouracil + NADP+ <-> H+ + NADPH + Uracil  (cytosol)
   Genes: WP_069962004.1

Energy Metabolism
1. Quinon:iron(III) oxidoreductase (FERIRDe)
   2 Fe3+ [extracellular space] + Ubiquinol [cytosol] -> 2 Fe2+ [extracellular space] + 2 H+ [extracellular space] + Ubiquinone [cytosol]
2. NADH dehydrogenase (NADHDH)
   3 H+ [cytosol] + NADH [cytosol] + Ubiquinone [cytosol] -> NAD+ [cytosol] + 2 H+ [extracellular space] + Ubiquinol [cytosol]
   Genes: WP_069961874.1 or WP_069963390.1

Respiratory chain
1. FRDO, EC 1.18.1.2
   NADP+ + Reduced ferredoxin <-> H+ + NADPH + Oxidized ferredoxin  (cytosol)
   Genes: WP_069960728.1 and WP_069960729.1
2. LDH D1 (LDH_D1)
   D-Lactate + Menaquinone 6 -> Pyruvate + Menaquinol 6  (cytosol)
   Genes: WP_069960658.1

Glycolysis
1. GADktpp, EC 1.1.99.3
   FAD [cytosol] + D-Gluconate [periplasm] <-> FADH2 [cytosol] + 2-Dehydro-D-gluconate [periplasm]
   Genes: WP_069960854.1 and WP_069962333.1

Glycine, serine and threonine metabolism
1. Glycine-cleavage complex (GCCa), EC 1.4.4.2
   Glycine + H+ + Lipoylprotein -> CO2 + S Aminomethyldihydrolipoylprotein  (cytosol)

One carbon pool by folate
1. Glycine cleavage complex (GCCb), EC 2.1.2.10
   5,6,7,8-Tetrahydrofolate + S Aminomethyldihydrolipoylprotein -> 5,10-Methylenetetrahydrofolate + Ammonium + Dihydrolipolprotein  (cytosol)
   Genes: WP_069962709.1

Putative Transporters
1. D-glucarate transport via proton symport, reversible (GLCRt2r)
   D-Glucarate [extracellular space] + H+ [extracellular space] <-> D-Glucarate [cytosol] + H+ [cytosol]

Glucan Metabolism
1. Glucan hydrolysis by beta-1,4- and beta-1,3 glucosidase (GLS)
   3 H2O + Beta-1,3/1,4-glucan (Barley, n=4, Glc beta1->3,4 Glc) -> 4 D-Glucose  (cytosol)
   Genes: WP_069961609.1 or WP_083270152.1
2. Glucan hydrolysis by beta-1,4- and beta-1,3 glucosidase (GLS2)
   5 H2O + Beta-1,3/1,4-glucan (Barley, n=6, Glc beta1->3,4 Glc) -> 6 D-Glucose  (cytosol)
   Genes: WP_069961609.1 or WP_083270152.1

Glyoxylate Metabolism
1. Glycolate dehydrogenase (NAD) (GLYCLTDx), EC 1.1.1.79
   Glyoxylate + H+ + NADH -> Glycolate + NAD+  (cytosol)
   Genes: WP_069961990.1 or WP_083270098.1
2. Glycolate dehydrogenase (NADP) (GLYCLTDy), EC 1.1.1.79
   Glyoxylate + H+ + NADPH -> Glycolate + NADP+  (cytosol)
   Genes: WP_069961990.1

Calvin cycle/Pentose phosphate pathway
1. Glyoxalase I; Ni-dependent (GLYOX_1), EC 4.4.1.5
   (R)-S-Lactoylglutathione <-> Reduced glutathione + Methylglyoxal  (cytosol)
   Genes: WP_069962023.1

Glutathione metabolism
1. Glutathione peridoxase (GTHPi), EC 1.11.1.9
   2 Reduced glutathione + Hydrogen peroxide -> Oxidized glutathione + 2 H2O  (cytosol)
   Genes: WP_069961225.1

Butanoate metabolism
1. HCO3 equilibration reaction (HCO3E), EC 4.2.1.1
   CO2 + H2O <-> H+ + Bicarbonate  (cytosol)
   Genes: WP_069963488.1 (can also be spontaneous)

Laminarine Metabolism
1. Laminaribiase (LMN2)
   H2O + Laminaribiose -> 2 D-Glucose  (cytosol)
   Genes: WP_083270152.1
2. Laminarinase (extracellular) (LMNe)
   14 H2O + Laminarin (n=30 repeat units, beta -1,3 glc) -> 15 Laminaribiose  (extracellular space)
   Genes: WP_069961609.1

Polyprenyl Metabolism
1. 2C-methyl-D-erythritol 2,4 cyclodiphosphate dehydratase (MECDPDH)
   2-C-methyl-D-erythritol 2,4-cyclodiphosphate + H+ -> 1-hydroxy-2-methyl-2-(E)-butenyl 4-diphosphate + H2O  (cytosol)

NAD Metabolism
1. Nicotinate-mononucleotide adenylyltransferase (NADS2), EC 6.3.5.1
   ATP + Deamino-NAD+ + L-Glutamine + H2O -> AMP + L-Glutamate + H+ + NAD+ + Diphosphate  (cytosol)
   Genes: WP_069962925.1
2. Purine nucleoside phosphorylase (PNP), EC 2.4.2.1
   Phosphate + N Ribosylnicotinamide C11H15N2O5 <-> H+ + Nicotinamide + Alpha-D-Ribose 1-phosphate  (cytosol)
   Genes: WP_069963490.1 or WP_069963515.1

Biomass and maintenance functions
1. Nucleoside-triphosphatase (ATP) (NTP1), EC 3.6.4.9
   ATP + H2O -> ADP + H+ + Phosphate  (cytosol)
   Genes: WP_069960465.1 or WP_069961751.1 or WP_069962550.1
2. ATP maintenance requirement (ATPM), EC 3.6.1.15, 3.6.1.3, 3.6.1.5
   ATP + H2O -> ADP + H+ + Phosphate  (cytosol)
   Genes: none (spontaneous)

Nitrate Reduction Pathway
1. Nitrate reductase (ferredoxin) (NTRARf)
   2 H+ + Nitrate + Ferredoxin (reduced form 4:2) -> H2O + Nitrite + Ferredoxin (oxidized form 4:2)  (cytosol)

Photorespiration/Glyoxylate Degredation
1. Oxalate decarboxylase (OXADC), EC 4.1.1.2
   H+ + Oxalate -> CO2 + Formate  (cytosol)
   Genes: WP_069961620.1

Propanoate metabolism
1. Propionyl-CoA carboxylase (PPCOAC), EC 6.4.1.3
   ATP + Bicarbonate + Propanoyl-CoA -> ADP + H+ + (S)-Methylmalonyl-CoA + Phosphate  (cytosol)
   Genes: WP_069962077.1

Respiration
1. Polyphosphate kinase (PPK2r)
   ATP + Diphosphate -> ADP + Inorganic triphosphate  (cytosol)
   Genes: WP_069963143.1 or WP_083270401.1
2. Polyphosphate kinase (PPKr)
   ATP + Phosphate -> ADP + Diphosphate  (cytosol)
   Genes: WP_069963143.1

CoA Biosynthesis
1. 4'-Phosphopantothenate:L-cysteine ligase (PPNCL3), EC 6.3.2.5
   D-4'-Phosphopantothenate + ATP + L-Cysteine -> N-((R)-4-Phosphopantothenoyl)-L-cysteine + AMP + H+ + Diphosphate  (cytosol)
   Genes: WP_083270234.1

Nucleotides and nucleic acids
1. Phosphoribosylaminoimidazole synthetase (PRAIS_1), EC 6.3.3.1
   ATP + 2-(Formamido)-N1-(5-phospho-D-ribosyl)acetamidine -> ADP + 5-amino-1-(5-phospho-D-ribosyl)imidazole + H+ + Phosphate  (cytosol)
   Genes: WP_069962485.1
2. Uricase (URIC), EC 1.7.3.3
   2 H2O + O2 + Urate -> Allantoin + CO2 + Hydrogen peroxide  (cytosol)
   Genes: WP_069961555.1 or WP_069961556.1

Starch metabolism
1. Pullulane hydrolysis by alpha-1,6 pullulanase and ? (PULLe)
   399 H2O + Pullulan (n=1200 repeat units, alpha-1,4 and alph-1,6 bounds) -> 400 Maltotriose  (extracellular space)
   Genes: WP_083270519.1

Vitamin B6 metabolism
1. Pyridoxine oxidase (PYDXNO), EC 1.4.3.5
   O2 + Pyridoxine -> Hydrogen peroxide + Pyridoxal  (cytosol)
   Genes: WP_069960753.1 or WP_069961315.1

Pyridoxine Metabolism
1. Pyridoxal oxidase (PYDXO), EC 1.4.3.5
   2 Hydrogen peroxide + Pyridoxamine -> 2 H2O + Ammonium + 0.5 O2 + Pyridoxal  (cytosol)
   Genes: WP_069961315.1

PEP-dependent transporter
1. D-sorbitol transport via PEP:Pyr PTS (SBTpts)
   Phosphoenolpyruvate [cytosol] + D-Sorbitol [extracellular space] -> Pyruvate [cytosol] + D-Sorbitol 6-phosphate [cytosol]

Secondary transporters
1. D sorbitol transport in via proton symport (SBTt2)
   H+ [extracellular space] + D-Sorbitol [extracellular space] -> H+ [cytosol] + D-Sorbitol [cytosol]
   Genes: WP_069961608.1

Glycogen and sucrose metabolism
1. Sucrose phosphate synthase (SPS), EC 2.4.1.14
   D-Fructose 6-phosphate + UDPglucose -> H+ + Sucrose 6-phosphate + UDP  (cytosol)
   Genes: WP_083270377.1

Phosphate and sulfur
1. Sulfite reductase  NADPH2 (SULR_1), EC 1.8.1.2
   4 H+ + 3 NADPH + Sulfite -> 3 H2O + Hydrogen sulfide + 3 NADP+  (cytosol)
   Genes: WP_069961448.1 or WP_069963253.1

Cofactor and Prosthetic Group Metabolism
1. Hydrogen peroxide reductase (thioredoxin) (THIORDXi), EC 1.11.1.16
   Hydrogen peroxide + Reduced thioredoxin -> 2 H2O + Oxidized thioredoxin  (cytosol)
   Genes: WP_069961440.1 and WP_069962654.1

Tryptophan metabolism
1. Tryptophan transaminase (TRPTA), EC 2.6.1.27
   2-Oxoglutarate + L-Tryptophan <-> L-Glutamate + Indolepyruvate  (cytosol)
   Genes: WP_069963411.1 or WP_083270543.1

Aminosugar metabolism
1. UDP-N-acetyl-D-glucosamine 2-epimerase (Hydrolysis) (UAG2EMA), EC 5.1.3.7
   H2O + UDP-N-acetyl-D-glucosamine -> N-Acetyl-D-mannosamine + H+ + UDP  (cytosol)
   Genes: WP_069962181.1 or WP_069962191.1

UREA CYCLE
1. Urease (UREA), EC 3.5.1.5
   2 H+ + H2O + Urea -> CO2 + 2 Ammonium  (cytosol)
   Genes: WP_069962427.1 and WP_069962428.1 and WP_083270520.1

Transport, ABC system
1. Urea transport via ABC system (periplasm) (UREAabcpp)
   ATP [cytosol] + H2O [cytosol] + Urea [periplasm] -> ADP [cytosol] + H+ [cytosol] + Phosphate [cytosol] + Urea [cytosol]
   Genes: WP_069962423.1 and WP_069962424.1 and WP_069962425.1 and WP_069962426.1 and WP_083270301.1